Organism: Microbulbifer donghaiensis. Proteins placed by automatic annotation (unreviewed entries).

Sub-pathway: protoheme from protoporphyrin-IX
Step 1 of 1: protoporphyrin ferrochelatase (EC 4.98.1.1); coproporphyrin ferrochelatase (EC 4.99.1.9). Genes: hemH (SAMN04487965_0716, A0A1M4WKY5)
  heme b + 2 H(+) = protoporphyrin IX + Fe(2+) [RHEA:22584]
  Fe-coproporphyrin III + 2 H(+) = coproporphyrin III + Fe(2+) [RHEA:49572]

Not placed at a step:
Other members. Genes: SAMN04487965_2736 (A0A1M5ELY8)

Pathway: protoheme biosynthesis (porphyrin-containing compound metabolism) in Microbulbifer donghaiensis.
